Polyunsaturated fatty acid biosynthesis in Geospiza fortis

Class: Lipid metabolism. Proteins placed by automatic annotation (unreviewed entries).

Member: very-long-chain 3-oxoacyl-CoA synthase (EC 2.3.1.199). Genes: ELOVL2 (A0A6I9HM28)
  a very-long-chain acyl-CoA + malonyl-CoA + H(+) = a very-long-chain 3-oxoacyl-CoA + CO2 + CoA [RHEA:32727]
Member: very-long-chain 3-oxoacyl-CoA synthase (EC 2.3.1.199). Genes: ELOVL5 (A0A6I9HSC8)
  a very-long-chain acyl-CoA + malonyl-CoA + H(+) = a very-long-chain 3-oxoacyl-CoA + CO2 + CoA [RHEA:32727]
  (5Z,8Z,11Z,14Z)-eicosatetraenoyl-CoA + malonyl-CoA + H(+) = (7Z,10Z,13Z,16Z)-3-oxodocosatetraenoyl-CoA + CO2 + CoA [RHEA:36475]
  (9Z)-octadecenoyl-CoA + malonyl-CoA + H(+) = 3-oxo-(11Z)-eicosenoyl-CoA + CO2 + CoA [RHEA:36511]
  (9Z,12Z,15Z)-octadecatrienoyl-CoA + malonyl-CoA + H(+) = (11Z,14Z,17Z)-3-oxoeicosatrienoyl-CoA + CO2 + CoA [RHEA:36523]
  (9Z,12Z)-octadecadienoyl-CoA + malonyl-CoA + H(+) = (11Z,14Z)-3-oxoicosa-11,14-dienoyl-CoA + CO2 + CoA [RHEA:36503]
  (11Z)-octadecenoyl-CoA + malonyl-CoA + H(+) = 3-oxo-(13Z)-eicosenoyl-CoA + CO2 + CoA [RHEA:39679]
  (6Z,9Z,12Z,15Z)-octadecatetraenoyl-CoA + malonyl-CoA + H(+) = 3-oxo-(8Z,11Z,14Z,17Z)-eicosatetraenoyl-CoA + CO2 + CoA [RHEA:35391]
  (6Z,9Z,12Z)-octadecatrienoyl-CoA + malonyl-CoA + H(+) = 3-oxo-(8Z,11Z,14Z)-eicosatrienoyl-CoA + CO2 + CoA [RHEA:35379]
  (9Z)-hexadecenoyl-CoA + malonyl-CoA + H(+) = 3-oxo-(11Z)-octadecenoyl-CoA + CO2 + CoA [RHEA:39675]
Other members. Genes: LOC102040846 (A0A6I9HNG3), LOC102040567 (A0A6I9HNY1)
